Organism: Punica granatum
Source: MapMan bin assignment (PLAZA 5.0)

Genes assigned to this bin (1):
- PGR004G0251

MapMan bin: Protein biosynthesis > ribosome biogenesis > rRNA biosynthesis > RNA helicase (ROK1)
Identifier: 17.1.1.6
Parent bin: Protein biosynthesis > ribosome biogenesis > rRNA biosynthesis
